L-phenylalanine degradation in Mycena sanguinolenta

Class: Amino-acid degradation. Proteins placed by automatic annotation (unreviewed entries).

Other members. Genes: MSAN_00414700 (A0A8H7DH71)
